Organism: Digitaria exilis
Source: MapMan bin assignment (PLAZA 5.0)

Genes assigned to this bin (2):
- Dexi1B01G0015280
- Dexi1A01G0016360

MapMan bin: Cell cycle organisation > mitosis and meiosis > chromosome segregation > kinetochore proteins > NDC80 outer kinetochore complex > component NDC80
Identifier: 13.3.2.3.2.1
Parent bin: Cell cycle organisation > mitosis and meiosis > chromosome segregation > kinetochore proteins > NDC80 outer kinetochore complex
